Organism: Tetranychus urticae. Proteins placed by automatic annotation (unreviewed entries).

Sub-pathway: glutathione from L-cysteine and L-glutamate
Step 1 of 2: glutamate--cysteine ligase (EC 6.3.2.2). Genes: 107369131 (T1L0X0)
  L-cysteine + L-glutamate + ATP = gamma-L-glutamyl-L-cysteine + ADP + phosphate + H(+) [RHEA:13285]
Step 2 of 2: glutathione synthase (EC 6.3.2.3). Genes: 107369769 (T1L2V9)
  gamma-L-glutamyl-L-cysteine + glycine + ATP = glutathione + ADP + phosphate + H(+) [RHEA:13557]

Pathway: glutathione biosynthesis (sulfur metabolism) in Tetranychus urticae.
